Path2Models BMID000000140622: Amino sugar and nucleotide sugar metabolism
Organism: Babesia bovis T2Bo
16 reactions and 9 genes.
The model assigns no subsystems; reactions are grouped by the KEGG pathway of their KEGG reaction, so a group may be only a fragment of its pathway. Arrows are two-way because the pipeline did not curate directions.

- N-acetyl-D-glucosamine 6-phosphate <=> N-acetyl-alpha-D-glucosamine 1-phosphate(2-) in the intracellular. N-Acetyl-D-glucosamine 1-phosphate 1,6-phosphomutase (EC 5.4.2.3), encoded by BBOV_III000660.
- H(+) + diphosphate(3-) + UDP-N-acetyl-alpha-D-glucosamine(2-) <=> H(+) + UTP (3-) + N-acetyl-alpha-D-glucosamine 1-phosphate(2-) in the intracellular. UTP:N-acetyl-alpha-D-glucosamine-1-phosphate uridylyltransferase (EC 2.7.7.23), encoded by BBOV_I003580.
- 2 ferrocytochrome b5 + NAD(+) <=> NADH(2-) + 2 ferricytochrome b5 in the intracellular. NADH:ferricytochrome-b5 oxidoreductase (EC 1.6.2.2), encoded by BBOV_II005800.
- beta-D-fructofuranose 6-phosphate(2-) <=> alpha-D-glucose 6-phosphate(2-) in the intracellular. alpha-D-Glucose 6-phosphate ketol-isomerase (EC 5.3.1.9), encoded by BBOV_II000240.
- H(+) + alpha-D-glucose 6-phosphate(2-) + ADP <=> ATP + alpha-D-glucose in the intracellular. ATP:alpha-D-glucose 6-phosphotransferase (EC 2.7.1.1, 2.7.1.2), encoded by BBOV_I000860.
- an oligophosphate + alpha-D-glucose <=> an oligophosphate + alpha-D-glucose 6-phosphate(2-) in the intracellular. Polyphosphate:D-glucose 6-phosphotransferase (EC 2.7.1.63), encoded by BBOV_I000860.
- H(+) + D-mannopyranose 6-phosphate(2-) + ADP <=> D-mannopyranose + ATP in the intracellular. ATP:D-mannose 6-phosphotransferase (EC 2.7.1.1, 2.7.1.7), encoded by BBOV_I000860.
- 2 H(+) + D-mannopyranose 6-phosphate(2-) + Protein histidine <=> D-mannopyranose + Protein N(pi)-phospho-L-histidine in the intracellular. Protein-N(pai)-phosphohistidine:sugar N(pai)-phosphotransferase (EC 2.7.1.69), encoded by BBOV_I000860.
- H(+) + ADP + beta-D-fructofuranose 6-phosphate(2-) <=> beta-D-fructofuranose + ATP in the intracellular. ATP:D-fructose 6-phosphotransferase (EC 2.7.1.1, 2.7.1.4), encoded by BBOV_I000860.
- beta-D-fructofuranose 6-phosphate(2-) <=> D-mannopyranose 6-phosphate(2-) in the intracellular. D-mannose-6-phosphate aldose-ketose-isomerase (EC 5.3.1.8), encoded by BBOV_III009640.
- alpha-D-mannose 1-phosphate(2-) <=> D-mannopyranose 6-phosphate(2-) in the intracellular. D-mannose 6-phosphate 1,6-phosphomutase (EC 5.4.2.8), encoded by BBOV_IV009850.
- H(+) + GTP + alpha-D-mannose 1-phosphate(2-) <=> diphosphate(3-) + GDP-alpha-D-mannose in the intracellular. GTP:alpha-D-mannose-1-phosphate guanylyltransferase (EC 2.7.7.13), encoded by BBOV_II006730.
- H(+) + GDP-alpha-D-mannose + phosphate <=> H(+) + GDP(2-) + alpha-D-mannose 1-phosphate(2-) in the intracellular. GDP:D-mannose-1-phosphate guanylyltransferase (EC 2.7.7.22), encoded by BBOV_II006730.
- L-glutamine zwitterion + beta-D-fructofuranose 6-phosphate(2-) <=> 2-ammonio-2-deoxy-D-glucopyranose 6-phosphate(1-) + L-glutamate in the intracellular. L-glutamine:D-fructose-6-phosphate isomerase (deaminating) (EC 2.6.1.16), encoded by BBOV_IV000250.
- H(+) + 2-ammonio-2-deoxy-D-glucopyranose 6-phosphate(1-) + ADP <=> ATP + 2-ammonio-2-deoxy-D-glucopyranose in the intracellular. ATP:D-glucosamine 6-phosphotransferase (EC 2.7.1.1, 2.7.1.59, 2.7.1.8), encoded by BBOV_I000860.
- H2O + 2-ammonio-2-deoxy-D-glucopyranose 6-phosphate(1-) <=> NH4(+) + beta-D-fructofuranose 6-phosphate(2-) in the intracellular. D-glucosamine-6-phosphate aminohydrolase (ketol isomerizing) (EC 3.5.99.6), encoded by BBOV_IV000250.

Genes: BBOV_II000240, BBOV_I000860, BBOV_III009640, BBOV_IV009850, BBOV_II006730, BBOV_IV000250, BBOV_III000660, BBOV_I003580, BBOV_II005800